Glutathione metabolism in Basidiobolus meristosporus CBS 931.73

Class: Sulfur metabolism. Proteins placed by automatic annotation (unreviewed entries).

Member: glutathione gamma-glutamate hydrolase (EC 3.4.19.13); gamma-glutamyltransferase (EC 2.3.2.2). Genes: K493DRAFT_371296 (A0A1Y1Z881)
  glutathione + H2O = L-cysteinylglycine + L-glutamate [RHEA:28807]
  an N-terminal (5-L-glutamyl)-[peptide] + an alpha-amino acid = 5-L-glutamyl amino acid + an N-terminal L-alpha-aminoacyl-[peptide] [RHEA:23904]
  an S-substituted glutathione + H2O = an S-substituted L-cysteinylglycine + L-glutamate [RHEA:59468]
Member: glutathione gamma-glutamate hydrolase (EC 3.4.19.13); gamma-glutamyltransferase (EC 2.3.2.2). Genes: K493DRAFT_257352 (A0A1Y1YMT2)
  glutathione + H2O = L-cysteinylglycine + L-glutamate [RHEA:28807]
  an S-substituted glutathione + H2O = an S-substituted L-cysteinylglycine + L-glutamate [RHEA:59468]
  an N-terminal (5-L-glutamyl)-[peptide] + an alpha-amino acid = 5-L-glutamyl amino acid + an N-terminal L-alpha-aminoacyl-[peptide] [RHEA:23904]
